EIF5A hypusination in Panaeolus cyanescens

Class: Protein modification. Proteins placed by automatic annotation (unreviewed entries).

Member: deoxyhypusine monooxygenase (EC 1.14.99.29). Genes: LIA1 (CVT24_004371, A0A409VA03)
  [eIF5A protein]-deoxyhypusine + AH2 + O2 = [eIF5A protein]-hypusine + A + H2O [RHEA:14101]
